# Plant hormone signal transduction - Salvia hispanica (chia) (part 1 of 2)
KEGG pathway shis04075
Organism: Salvia hispanica (chia) (Eukaryotes > Plants > Eudicots > Mint family)
Projected from a reference pathway through KEGG orthologs, so not all of it need apply to this organism.
Class: Environmental Information Processing > Signal transduction

## Interactions and regulation (reference wiring, genes placed by orthology)
- Key: -> activation, -| inhibition, => induced expression, =| repressed expression, --- binding, -+- dissociation, ..> indirect effect, -/- lost interaction, ... state change.
- Indole-3-acetate is linked to 125206009 [TIR1] group (125206009 [TIR1], 125200934 [TIR1], 125222064 [TIR1], 125214223 [TIR1], 125214558 [TIR1], 125203682 [TIR1]) and the complex of TMK1 group (TMK1, 125185379 [TMK], 125205997 [TMK], 125194209 [TMK], 125221676 [TMK], 125213560 [TMK], 125202028 [TMK], 125222997 [TMK], 125223466 [TMK]) + ABP1/125187497 [ABP] (relation type not given)
- 125206009 [TIR1] group -| ATAUX2-11 group (ATAUX2-11, PAP2, IAA9, IAA30, 125189228 [IAA], 125188814 [IAA], 125191003 [IAA], 125204411 [IAA], 125204672 [IAA], 125205570 [IAA], 125216974 [IAA], 125193968 [IAA], 125207797 [IAA], 125195304 [IAA], 125208231 [IAA], 125208317 [IAA], 125196326 [IAA], 125196670 [IAA], 125197205 [IAA], 125199930 [IAA], 125200955 [IAA], 125201180 [IAA], 125221619 [IAA], 125221675 [IAA], 125221741 [IAA], 125201526 [IAA], 125201596 [IAA], 125202216 [IAA], 125203310 [IAA], 125203840 [IAA], 125203841 [IAA], 125203844 [IAA]) (ubiquitination)
- ATAUX2-11 group -+- 125185683 [ARF] group (125185683 [ARF], 125217728 [ARF], 125218028 [ARF], 125194285 [ARF], 125221853 [ARF], 125213670 [ARF], 125213682 [ARF], 125202791 [ARF], 125203890 [ARF], 125215174 [ARF], 125215450 [ARF], 125196194 [ARF], 125188716 [ARF], 125218587 [ARF], 125194446 [ARF], 125213198 [ARF], 125214717 [ARF], 125187563 [ARF], 125224020 [ARF], 125193886 [ARF])
- 125185683 [ARF] group => ATAUX2-11 group; DFL1 group (DFL1, GH3.9, 125192170 [GH3], 125192186 [GH3], 125192751 [GH3], 125192920 [GH3], 125217919 [GH3], 125210140 [GH3], 125218883 [GH3], 125211878 [GH3]); 125185252 [SAUR] group (125185252 [SAUR], 125185398 [SAUR], 125185610 [SAUR], 125188850 [SAUR], 125188851 [SAUR], 125188852 [SAUR], 125189314 [SAUR], 125189369 [SAUR], 125189370 [SAUR], 125189371 [SAUR], 125189375 [SAUR], 125187838 [SAUR], 125187839 [SAUR], 125187840 [SAUR], 125187841 [SAUR], 125187842 [SAUR], 125187843 [SAUR], 125190285 [SAUR], 125190440 [SAUR], 125190469 [SAUR], 125188351 [SAUR], 125190824 [SAUR], 125190825 [SAUR], 125190826 [SAUR], 125190827 [SAUR], 125190828 [SAUR], 125190829 [SAUR], 125190830 [SAUR], 125191137 [SAUR], 125204301 [SAUR], 125215779 [SAUR], 125224488 [SAUR], 125217038 [SAUR], 125192893 [SAUR], 125217914 [SAUR], 125193620 [SAUR], 125207608 [SAUR], 125194554 [SAUR], 125208357 [SAUR], 125196281 [SAUR], 125209295 [SAUR], 125209877 [SAUR], 125196853 [SAUR], 125210607 [SAUR], 125211560 [SAUR], 125211995 [SAUR], 125219626 [SAUR], 125219811 [SAUR], 125199960 [SAUR], 125200383 [SAUR], 125200384 [SAUR], 125200386 [SAUR], 125212463 [SAUR], 125220739 [SAUR], 125201759 [SAUR], 125202271 [SAUR], 125214035 [SAUR], 125203086 [SAUR], 125203109 [SAUR], 125203695 [SAUR], 125215532 [SAUR], 125188855 [SAUR], 125189368 [SAUR], 125190823 [SAUR], 125208451 [SAUR])
- TMK1 group -> HA3 group (HA3, 125188883 [PMA1], 125188895 [PMA1], 125188900 [PMA1], 125187998 [PMA1], 125188603 [PMA1], 125190646 [PMA1], 125191683 [PMA1], 125194369 [PMA1], 125195945 [PMA1], 125196524 [PMA1], 125210156 [PMA1], 125210899 [PMA1], 125198559 [PMA1], 125198622 [PMA1], 125211931 [PMA1], 125213053 [PMA1], 125221913 [PMA1]); ATAUX2-11 group; 125191370 [MKK4_5] group (125191370 [MKK4_5], 125205048 [MKK4_5], 125207610 [MKK4_5], 125204191 [MKK4_5]) (phosphorylation)
- TMK1 group -| 125185903 [TAA1] group (125185903 [TAA1], 125191290 [TAA1], 125206792 [TAA1], 125206793 [TAA1], 125207079 [TAA1], 125208068 [TAA1], 125208614 [TAA1], 125210496 [TAA1], 125210498 [TAA1]); PP2CA group (PP2CA, 125189059 [PP2C], 125187960 [PP2C], 125188236 [PP2C], 125216114 [PP2C], 125192417 [PP2C], 125208577 [PP2C], 125210938 [PP2C], 125219225 [PP2C], 125198283 [PP2C], 125213182 [PP2C], 125202368 [PP2C], 125214221 [PP2C], 125214990 [PP2C], 125215215 [PP2C]) (phosphorylation)
- 125191370 [MKK4_5] group -> MPK3 group (MPK3, 125207520 [MPK6], 125223246 [MPK6], 125223366 [MPK6], 125223450 [MPK6]) (phosphorylation)
- Zeatin/N6-(Delta2-Isopentenyl)-adenine/Dihydrozeatin is linked to HK3/125215934 [AHK2_3_4]/125218908 [AHK2_3_4] (relation type not given)
- HK3/125215934 [AHK2_3_4]/125218908 [AHK2_3_4] -> AHP4 group (AHP4, HP6, 125204494 [AHP], 125215819 [AHP], 125217135 [AHP], 125195755 [AHP], 125209918 [AHP], 125197204 [AHP], 125211322 [AHP], 125213403 [AHP], 125222698 [AHP], 125203212 [AHP]) (phosphorylation)
- AHP4 group -> 125206346 [ARR-B]/125207124 [ARR-B]/125220786 [ARR-B] (phosphorylation)
- 125206346 [ARR-B]/125207124 [ARR-B]/125220786 [ARR-B] => ARR9 group (ARR9, 125186895 [ARR-A], 125186619 [ARR-A], 125192191 [ARR-A], 125207535 [ARR-A], 125208099 [ARR-A], 125196295 [ARR-A], 125211064 [ARR-A], 125219835 [ARR-A], 125212586 [ARR-A], 125213718 [ARR-A], 125215113 [ARR-A], 125223822 [ARR-A])
- Gibberellin A1/Gibberellin A4 is linked to 125187308 [GID1] group (125187308 [GID1], 125191143 [GID1], 125218150 [GID1], 125207578 [GID1]) (relation type not given)
- 125187308 [GID1] group -> 125191263 [DELLA] group (125191263 [DELLA], 125200635 [DELLA], 125221724 [DELLA], 125214167 [DELLA], 125214332 [DELLA], 125222610 [DELLA])
- 125191263 [DELLA] group -+- 125188166 [PIF] group (125188166 [PIF], 125194140 [PIF], 125190705 [PIF3], 125222959 [PIF3])
- SLY1 -| 125191263 [DELLA] group (ubiquitination)
- Abscisate is linked to PYR1 group (PYR1, RCAR3, PYL2, 125216284 [PYL], 125194243 [PYL], 125210252 [PYL], 125197021 [PYL], 125211273 [PYL], 125211609 [PYL], 125218799 [PYL], 125199265 [PYL], 125211776 [PYL], 125212688 [PYL], 125201150 [PYL], 125222134 [PYL], 125215630 [PYL]) (relation type not given)
- PYR1 group -| PP2CA group
- PP2CA group -| SNRK2.3 group (SNRK2.3, SNRK2.7, 125185138 [SNRK2], 125188907 [SNRK2], 125204515 [SNRK2], 125213410 [SNRK2], 125201639 [SNRK2], 125223307 [SNRK2]) (dephosphorylation)
- SNRK2.3 group -> FD group (FD, 125185541 [ABF], 125191388 [ABF], 125216202 [ABF], 125192633 [ABF], 125205775 [ABF], 125207776 [ABF], 125211778 [ABF], 125213171 [ABF], 125221514 [ABF], 125221621 [ABF], 125203659 [ABF], 125224354 [ABF])
- Ethylene is linked to 125217583 [ETR] group (125217583 [ETR], 125195760 [ETR], 125196145 [ETR], 125200602 [ETR], 125221465 [ETR], 125221654 [ETR], 125202565 [ETR]) (relation type not given)
- 125217583 [ETR] group -> 125204935 [CTR1]/125219910 [CTR1]
- 125204935 [CTR1]/125219910 [CTR1] -| 125191370 [MKK4_5] group (indirect effect)
- 125191370 [MKK4_5] group -> 125207520 [MPK6] group (125207520 [MPK6], 125223246 [MPK6], 125223366 [MPK6], 125223450 [MPK6]) (phosphorylation)
- 125207520 [MPK6] group -> EIN2 (indirect effect)
- EIN2 -> 125187864 [EIN3] group (125187864 [EIN3], 125208868 [EIN3], 125197029 [EIN3], 125219270 [EIN3], 125213459 [EIN3], 125221586 [EIN3], 125221806 [EIN3], 125202280 [EIN3], 125214690 [EIN3], 125215394 [EIN3])
- 125187864 [EIN3] group -> 125224405 [ERF1] group (125224405 [ERF1], 125216698 [ERF1], 125216820 [ERF1], 125193595 [ERF1], 125196527 [ERF1], 125219129 [ERF1], 125200460 [ERF1], 125212715 [ERF1], 125201819 [ERF1])
- 125187625 [EBF1_2] group (125187625 [EBF1_2], 125215642 [EBF1_2], 125193861 [EBF1_2], 125194133 [EBF1_2], 125213655 [EBF1_2]) -| 125187864 [EIN3] group (ubiquitination)
- Brassinolide is linked to BRI1/125201760 [BRI1] (relation type not given)
- the complex of BRI1/125201760 [BRI1] + 125217828 [BAK1] group (125217828 [BAK1], 125207512 [BAK1], 125209051 [BAK1], 125221178 [BAK1], 125213869 [BAK1], 125213883 [BAK1], 125213900 [BAK1]) -> BSK1 group (BSK1, 125224576 [BSK], 125207280 [BSK], 125210227 [BSK], 125201232 [BSK], 125223002 [BSK], 125215093 [BSK]) (phosphorylation)
- the complex of BRI1/125201760 [BRI1] + 125217828 [BAK1] group -+- BKI1/125200399 [BKI1]/125201488 [BKI1]
- (-)-Jasmonoyl-L-isoleucine is linked to 125199002 [COI-1] group (125199002 [COI-1], 125201556 [COI-1], 125222439 [COI-1], 125223490 [COI-1]) (relation type not given)
- 125199002 [COI-1] group -| JAZ10 group (JAZ10, 125187437 [JAZ], 125190998 [JAZ], 125204678 [JAZ], 125193518 [JAZ], 125194000 [JAZ], 125207737 [JAZ], 125211081 [JAZ], 125211939 [JAZ], 125202437 [JAZ], 125222559 [JAZ], 125203905 [JAZ]) (ubiquitination)
- JAZ10 group -+- 125194312 [MYC2]/125222154 [MYC2]
- 125194041 [ASK6_7_9]/125196564 [ASK6_7_9] -| 125185431 [BZR1_2]/125191908 [BZR1_2]/125216817 [BZR1_2] (phosphorylation)
- 125185431 [BZR1_2]/125191908 [BZR1_2]/125216817 [BZR1_2] => 125186658 [TCH4] group (125186658 [TCH4], 125194073 [TCH4], 125194074 [TCH4], 125194180 [TCH4]); CYCD3;1 group (CYCD3;1, 125224462 [CYCD3], 125191635 [CYCD3], 125218233 [CYCD3], 125196364 [CYCD3], 125219299 [CYCD3], 125219927 [CYCD3], 125213032 [CYCD3])
- Salicylate is linked to 125190344 [NPR1] group (125190344 [NPR1], 125190530 [NPR1], 125216072 [NPR1], 125192272 [NPR1], 125192596 [NPR1], 125196546 [NPR1], 125200636 [NPR1]) (relation type not given)
- 125190344 [NPR1] group -> TGA9 group (TGA9, TGA10, 125188858 [TGA], 125189516 [TGA], 125189517 [TGA], 125190186 [TGA], 125205411 [TGA], 125195991 [TGA], 125210827 [TGA], 125218634 [TGA], 125211119 [TGA], 125201342 [TGA], 125213224 [TGA], 125201439 [TGA], 125223191 [TGA], 125223254 [TGA], 125224327 [TGA])
- TGA9 group => 125185217 [PR1] group (125185217 [PR1], 125191700 [PR1], 125216958 [PR1], 125217057 [PR1], 125194090 [PR1], 125194789 [PR1], 125208886 [PR1], 125209214 [PR1], 125209215 [PR1], 125209217 [PR1], 125209645 [PR1], 125210835 [PR1], 125220618 [PR1], 125223589 [PR1], 125224189 [PR1], 125224238 [PR1])
- PSK4/125199985 [PSK]/125212151 [PSK] -> the complex of PSKR1 + 125217828 [BAK1] group + CP1 group (CP1, 125187911 [CALM], 125188067 [CALM], 125191185 [CALM], 125191401 [CALM], 125192894 [CALM], 125206418 [CALM], 125194241 [CALM], 125207593 [CALM], 125207650 [CALM], 125195787 [CALM], 125212838 [CALM], 125221833 [CALM], 125215023 [CALM])
- PSKR1 -> CPK34 group (CPK34, CRK1, CPK33, CPK13, CPK24, CPK32, 125185495 [CPK], 125188896 [CPK], 125189150 [CPK], 125190293 [CPK], 125188391 [CPK], 125188826 [CPK], 125191374 [CPK], 125207157 [CPK], 125207386 [CPK], 125193996 [CPK], 125194314 [CPK], 125210902 [CPK], 125197399 [CPK], 125218743 [CPK], 125212004 [CPK], 125212115 [CPK], 125200759 [CPK], 125212578 [CPK], 125213160 [CPK], 125221684 [CPK], 125221970 [CPK], 125201521 [CPK], 125213554 [CPK], 125213946 [CPK], 125213967 [CPK], 125222199 [CPK], 125222362 [CPK], 125202563 [CPK], 125214108 [CPK], 125214261 [CPK], 125214443 [CPK], 125203102 [CPK], 125214705 [CPK], 125203713 [CPK], 125215305 [CPK], 125223773 [CPK], 125224124 [CPK])
- PSKR1 -> 125193458 [CNGC17] via 3',5'-Cyclic GMP
- CPK34 group -> GS2 group (GS2, 125196233 [glnA], 125212375 [glnA], 125201302 [glnA], 125214104 [glnA], 125214105 [glnA]) (phosphorylation)
- 125193458 [CNGC17] is linked to Potassium cation (relation type not given)
- 125193458 [CNGC17] -> CP1 group via Calcium cation
- CP1 group -> 125187811 [YUCCA] group (125187811 [YUCCA], 125189672 [YUCCA], 125190079 [YUCCA], 125216262 [YUCCA], 125216721 [YUCCA], 125195280 [YUCCA], 125208414 [YUCCA], 125197132 [YUCCA], 125197220 [YUCCA], 125211436 [YUCCA], 125219922 [YUCCA], 125212420 [YUCCA], 125203090 [YUCCA])
- the complex of PSKR1 + 125217828 [BAK1] group --- HA3 group
- HA3 group is linked to H+ (relation type not given)

## Genes
- 125185311: auxin transporter-like protein 3 [K13946]
- 125201360: auxin transporter-like protein 2 [K13946]
- 125222072: auxin transporter-like protein 2 [K13946]
- 125222268: auxin transporter-like protein 2 [K13946]
- 125203582: auxin transporter-like protein 2 [K13946]
- 125189228: auxin-responsive protein IAA18-like [K14484]
- 125188814: auxin-responsive protein IAA16-like isoform X1 [K14484]
- 125191003: auxin-responsive protein IAA20-like [K14484]
- 125204411: auxin-responsive protein IAA17-like [K14484]
- 125204672: auxin-induced protein AUX22-like [K14484]
- ATAUX2-11 (125204887): auxin-induced protein 22D [K14484]
- PAP2 (125205245): auxin-responsive protein IAA27 [K14484]
- 125205570: auxin-responsive protein IAA11-like isoform X1 [K14484]
- 125216974: auxin-responsive protein IAA28-like [K14484]
- 125193968: auxin-responsive protein IAA14-like [K14484]
- 125207797: auxin-responsive protein IAA26-like isoform X1 [K14484]
- 125195304: auxin-responsive protein IAA1-like [K14484]
- 125208231: auxin-responsive protein IAA21-like [K14484]
- 125208317: auxin-responsive protein IAA1-like [K14484]
- 125196326: auxin-responsive protein IAA7-like [K14484]
- 125196670: auxin-induced protein 22B-like [K14484]
- 125197205: auxin-responsive protein IAA31-like isoform X1 [K14484]
- 125199930: auxin-induced protein 22C-like [K14484]
- 125200955: auxin-responsive protein IAA9-like [K14484]
- 125201180: auxin-responsive protein IAA14-like [K14484]
- 125221619: auxin-responsive protein IAA8-like [K14484]
- 125221675: auxin-induced protein AUX28-like [K14484]
- 125221741: auxin-responsive protein IAA13-like [K14484]
- IAA9 (125201397): auxin-responsive protein IAA9 [K14484]
- 125201526: auxin-induced protein 22D-like [K14484]
- 125201596: auxin-responsive protein IAA14-like [K14484]
- 125202216: auxin-responsive protein IAA14-like [K14484]
- 125203310: auxin-responsive protein IAA32-like [K14484]
- IAA30 (125223288): auxin-responsive protein IAA13-like isoform X1 [K14484]
- 125203840: auxin-responsive protein IAA17-like [K14484]
- 125203841: auxin-induced protein 22C-like [K14484]
- 125203844: auxin-responsive protein IAA2-like [K14484]
- 125206009: protein TRANSPORT INHIBITOR RESPONSE 1-like [K14485]
- 125200934: protein TRANSPORT INHIBITOR RESPONSE 1-like [K14485]
- 125222064: protein TRANSPORT INHIBITOR RESPONSE 1-like isoform X1 [K14485]
- 125214223: protein TRANSPORT INHIBITOR RESPONSE 1-like [K14485]
- 125214558: protein TRANSPORT INHIBITOR RESPONSE 1-like [K14485]
- 125203682: protein TRANSPORT INHIBITOR RESPONSE 1-like [K14485]
- 125185683: auxin response factor 18-like [K14486]
- 125217728: auxin response factor 5-like [K14486]
- 125218028: LOW QUALITY PROTEIN: auxin response factor 5-like [K14486]
- 125194285: auxin response factor 1-like isoform X1 [K14486]
- 125221853: auxin response factor 1-like isoform X1 [K14486]
- 125213670: auxin response factor 9-like isoform X1 [K14486]
- 125213682: auxin response factor 9-like [K14486]
- 125202791: auxin response factor 3-like isoform X1 [K14486]
- 125203890: auxin response factor 18-like [K14486]
- 125215174: auxin response factor 3-like isoform X1 [K14486]
- 125215450: auxin response factor 9-like [K14486]
- 125196194: auxin response factor 19-like [K14486]
- 125188716: auxin response factor 22-like isoform X1 [K14486]
- 125218587: auxin response factor 18-like isoform X1 [K14486]
- 125194446: auxin response factor 6-like [K14486]
- 125213198: LOW QUALITY PROTEIN: auxin response factor 8-like [K14486]
- 125214717: auxin response factor 4-like isoform X1 [K14486]
- 125187563: auxin response factor 2B-like [K14486]
- 125224020: LOW QUALITY PROTEIN: auxin response factor 4-like [K14486]
- 125193886: LOW QUALITY PROTEIN: auxin response factor 6-like [K14486]
- 125192170: probable indole-3-acetic acid-amido synthetase GH3.1 [K14487]
- 125192186: probable indole-3-acetic acid-amido synthetase GH3.1 [K14487]
- 125192751: probable indole-3-acetic acid-amido synthetase GH3.1 [K14487]
- 125192920: indole-3-acetic acid-amido synthetase GH3.6-like [K14487]
- 125217919: probable indole-3-acetic acid-amido synthetase GH3.1 [K14487]
- 125210140: probable indole-3-acetic acid-amido synthetase GH3.1 [K14487]
- DFL1 (125210421): indole-3-acetic acid-amido synthetase GH3.6 [K14487]
- 125218883: probable indole-3-acetic acid-amido synthetase GH3.1 [K14487]
- 125211878: probable indole-3-acetic acid-amido synthetase GH3.1 isoform X1 [K14487]
- GH3.9 (125219956): putative indole-3-acetic acid-amido synthetase GH3.9 [K14487]
- 125185252: auxin-responsive protein SAUR50-like [K14488]
- 125185398: auxin-induced protein 6B-like [K14488]
- 125185610: auxin-responsive protein SAUR50-like [K14488]
- 125188850: auxin-responsive protein SAUR20-like [K14488]
- 125188851: auxin-induced protein 15A-like [K14488]
- 125188852: auxin-induced protein 15A-like [K14488]
- 125189314: auxin-induced protein 15A-like [K14488]
- 125189369: auxin-induced protein 15A-like [K14488]
- 125189370: auxin-induced protein 15A-like [K14488]
- 125189371: auxin-induced protein 15A-like [K14488]
- 125189375: auxin-induced protein 15A-like [K14488]
- 125187838: auxin-induced protein 15A-like [K14488]
- 125187839: auxin-induced protein 15A-like [K14488]
- 125187840: auxin-induced protein 15A-like [K14488]
- 125187841: auxin-induced protein 15A-like [K14488]
- 125187842: auxin-induced protein 15A-like [K14488]
- 125187843: auxin-induced protein 15A-like [K14488]
- 125190285: auxin-induced protein 15A-like [K14488]
- 125190440: indole-3-acetic acid-induced protein ARG7-like [K14488]
- 125190469: auxin-responsive protein SAUR71-like [K14488]
- 125188351: auxin-responsive protein SAUR50-like [K14488]
- 125190824: auxin-responsive protein SAUR21-like [K14488]
- 125190825: auxin-responsive protein SAUR21-like [K14488]
- 125190826: auxin-induced protein 15A-like [K14488]
- 125190827: auxin-induced protein 15A-like [K14488]
- 125190828: auxin-induced protein 15A-like [K14488]
- 125190829: auxin-induced protein 15A-like [K14488]
- 125190830: auxin-induced protein 15A-like [K14488]
- 125191137: auxin-induced protein 15A-like [K14488]
- 125204301: auxin-responsive protein SAUR32-like [K14488]
- 125215779: auxin-responsive protein SAUR36-like [K14488]
- 125224488: auxin-responsive protein SAUR36-like [K14488]
- 125217038: auxin-induced protein X10A-like [K14488]
- 125192893: auxin-responsive protein SAUR36-like [K14488]
- 125217914: auxin-responsive protein SAUR50 [K14488]
- 125193620: auxin-responsive protein SAUR50-like [K14488]
- 125207608: auxin-responsive protein SAUR32-like [K14488]
- 125194554: auxin-responsive protein SAUR21-like [K14488]
- 125208357: auxin-responsive protein SAUR50-like [K14488]
- 125196281: auxin-responsive protein SAUR71-like [K14488]
- 125209295: uncharacterized protein LOC125209295 [K14488]
- 125209877: auxin-induced protein 15A-like [K14488]
- 125196853: auxin-responsive protein SAUR50 [K14488]
- 125210607: auxin-responsive protein SAUR50-like [K14488]
- 125211560: auxin-responsive protein SAUR50-like [K14488]
- 125211995: auxin-responsive protein SAUR32-like [K14488]
- 125219626: auxin-induced protein 10A5-like [K14488]
- 125219811: auxin-responsive protein SAUR36-like [K14488]
- 125199960: auxin-induced protein 15A-like [K14488]
- 125200383: auxin-responsive protein SAUR21-like [K14488]
- 125200384: auxin-induced protein 15A-like [K14488]
- 125200386: auxin-induced protein 15A-like [K14488]
- 125212463: auxin-responsive protein SAUR32-like [K14488]
- 125220739: auxin-responsive protein SAUR50-like [K14488]
- 125201759: auxin-responsive protein SAUR50-like [K14488]
- 125202271: auxin-responsive protein SAUR36-like [K14488]
- 125214035: auxin-responsive protein SAUR50-like [K14488]
- 125203086: auxin-responsive protein SAUR50-like [K14488]
- 125203109: auxin-responsive protein SAUR50-like [K14488]
- 125203695: auxin-responsive protein SAUR50-like [K14488]
- 125215532: auxin-responsive protein SAUR32-like [K14488]
- 125188855: auxin-induced protein 15A-like [K14488]
- 125189368: auxin-responsive protein SAUR21-like [K14488]
- 125190823: auxin-responsive protein SAUR22-like [K14488]
- 125208451: auxin-responsive protein SAUR32-like [K14488]
- ABP1 (125187045): auxin-binding protein T85 [K27415]
- 125187497: auxin-binding protein T85-like [K27415]
- 125185379: receptor protein kinase TMK1-like [K00924; EC 2.7.11.1]
- 125205997: receptor protein kinase TMK1-like [K00924; EC 2.7.11.1]
- 125194209: receptor-like kinase TMK4 isoform X1 [K00924; EC 2.7.11.1]
- 125221676: receptor protein kinase TMK1-like [K00924; EC 2.7.11.1]
- 125213560: receptor protein kinase TMK1-like [K00924; EC 2.7.11.1]
- 125202028: LOW QUALITY PROTEIN: receptor-like kinase TMK4 [K00924; EC 2.7.11.1]
- TMK1 (125214299): receptor protein kinase TMK1 [K00924; EC 2.7.11.1]
- 125222997: receptor-like kinase TMK4 [K00924; EC 2.7.11.1]
- 125223466: receptor protein kinase TMK1-like [K00924; EC 2.7.11.1]
- 125191370: mitogen-activated protein kinase kinase 5-like [K13413; EC 2.7.12.2]
- 125205048: mitogen-activated protein kinase kinase 5-like [K13413; EC 2.7.12.2]
- 125207610: mitogen-activated protein kinase kinase 5-like [K13413; EC 2.7.12.2]
- 125204191: mitogen-activated protein kinase kinase 5-like [K13413; EC 2.7.12.2]
- MPK3 (125190155): mitogen-activated protein kinase 3-like [K20536; EC 2.7.11.24]
- 125207520: mitogen-activated protein kinase homolog MMK1 [K14512; EC 2.7.11.24]
- 125223246: mitogen-activated protein kinase homolog MMK1-like [K14512; EC 2.7.11.24]
- 125223366: mitogen-activated protein kinase homolog MMK1-like [K14512; EC 2.7.11.24]
- 125223450: mitogen-activated protein kinase homolog MMK1-like [K14512; EC 2.7.11.24]
- 125185903: tryptophan aminotransferase-related protein 1-like [K16903; EC 2.6.1.99]
- 125191290: tryptophan aminotransferase-related protein 2-like [K16903; EC 2.6.1.99]
- 125206792: tryptophan aminotransferase-related protein 2-like [K16903; EC 2.6.1.99]
- 125206793: tryptophan aminotransferase-related protein 2-like [K16903; EC 2.6.1.99]
- 125207079: tryptophan aminotransferase-related protein 2-like [K16903; EC 2.6.1.99]
- 125208068: L-tryptophan--pyruvate aminotransferase 1-like [K16903; EC 2.6.1.99]
- 125208614: tryptophan aminotransferase-related protein 1-like [K16903; EC 2.6.1.99]
- 125210496: tryptophan aminotransferase-related protein 1-like [K16903; EC 2.6.1.99]
- 125210498: tryptophan aminotransferase-related protein 1-like [K16903; EC 2.6.1.99]
- 125189059: protein phosphatase 2C 16-like [K14497; EC 3.1.3.16]
- 125187960: protein phosphatase 2C 50-like isoform X1 [K14497; EC 3.1.3.16]
- 125188236: protein phosphatase 2C 50-like [K14497; EC 3.1.3.16]
- 125216114: probable protein phosphatase 2C 75 [K14497; EC 3.1.3.16]
- 125192417: protein phosphatase 2C 50-like isoform X1 [K14497; EC 3.1.3.16]
- 125208577: probable protein phosphatase 2C 8 [K14497; EC 3.1.3.16]
- 125210938: probable protein phosphatase 2C 24 isoform X1 [K14497; EC 3.1.3.16]
- 125219225: probable protein phosphatase 2C 24 [K14497; EC 3.1.3.16]
- 125198283: protein phosphatase 2C 51-like [K14497; EC 3.1.3.16]
- PP2CA (125200850): protein phosphatase 2C 37 [K14497; EC 3.1.3.16]
